Organism: Ceratophyllum demersum
Source: MapMan bin assignment (PLAZA 5.0)

Genes assigned to this bin (6):
CDE04G2955 CDE04G1027 CDE07G1676 CDE04G1129 CDE07G0402 CDE06G0355

MapMan bin: Cell wall organisation > pectin > modification and degradation > polygalacturonase activities > non-catalytic polygalacturonase regulator
Identifier: 21.3.5.1.4
Parent bin: Cell wall organisation > pectin > modification and degradation > polygalacturonase activities
